Organism: Rhodnius neglectus. Proteins placed by automatic annotation (unreviewed entries).

Member: sulfate adenylyltransferase (EC 2.7.7.4). Genes: A0A0P4VVW0
  sulfate + ATP + H(+) = adenosine 5'-phosphosulfate + diphosphate [RHEA:18133]

Pathway: sulfate assimilation (sulfur metabolism) in Rhodnius neglectus.
